Organism: Carpinus fangiana
Source: MapMan bin assignment (PLAZA 5.0)

Genes assigned to this bin (1):
- Cfa022678

MapMan bin: Redox homeostasis > enzymatic reactive oxygen scavenging > catalase
Identifier: 10.2.2
Parent bin: Redox homeostasis > enzymatic reactive oxygen scavenging
